L-isoleucine biosynthesis in Nonlabens xylanidelens

Class: Amino-acid biosynthesis. Proteins placed by automatic annotation (unreviewed entries).

Sub-pathway: 2-oxobutanoate from L-threonine
Step 1 of 1: threonine ammonia-lyase (EC 4.3.1.19). Genes: ilvA (LY01_00075, A0A2S6IQ47)
  L-threonine = 2-oxobutanoate + NH4(+) [RHEA:22108]

Sub-pathway: L-isoleucine from 2-oxobutanoate
Step 1 of 4: acetolactate synthase (EC 2.2.1.6). Genes: LY01_00077 (A0A2S6IPS8), LY01_00078 (A0A2S6IPU0)
  2 pyruvate + H(+) = (2S)-2-acetolactate + CO2 [RHEA:25249]
Step 2 of 4: ketol-acid reductoisomerase (NADP(+)) (EC 1.1.1.86); ketol-acid reductoisomerase [NAD(P)(+)] (EC 1.1.1.383). Genes: ilvC (LY01_00076, A0A2S6IQ18)
  (2R)-2,3-dihydroxy-3-methylbutanoate + NADP(+) = (2S)-2-acetolactate + NADPH + H(+) [RHEA:22068]
  (2R,3R)-2,3-dihydroxy-3-methylpentanoate + NADP(+) = (S)-2-ethyl-2-hydroxy-3-oxobutanoate + NADPH + H(+) [RHEA:13493]
Step 3 of 4: dihydroxy-acid dehydratase (EC 4.2.1.9). Genes: ilvD (LY01_00079, A0A2S6IPS9)
  (2R)-2,3-dihydroxy-3-methylbutanoate = 3-methyl-2-oxobutanoate + H2O [RHEA:24809]
  (2R,3R)-2,3-dihydroxy-3-methylpentanoate = (S)-3-methyl-2-oxopentanoate + H2O [RHEA:27694]
Step 4 of 4: branched-chain-amino-acid transaminase (EC 2.6.1.42). Genes: LY01_01042 (A0A2S6IMR8)
  L-isoleucine + 2-oxoglutarate = (S)-3-methyl-2-oxopentanoate + L-glutamate [RHEA:24801]
  L-valine + 2-oxoglutarate = 3-methyl-2-oxobutanoate + L-glutamate [RHEA:24813]
  L-leucine + 2-oxoglutarate = 4-methyl-2-oxopentanoate + L-glutamate [RHEA:18321]
